# Phosphotransferase system (PTS) - Photobacterium atrarenae
KEGG pathway pate02060
Organism: Photobacterium atrarenae (Prokaryotes > Bacteria > other Gammaproteobacteria > Photobacterium)
Derived from the reference map by orthology, which does not show that the pathway is active here.
Only part of this genome's gene assignments is listed here.
Class: Environmental Information Processing > Membrane transport

## Interactions and regulation (reference wiring, genes placed by orthology)
* Key: -> activation, -| inhibition, => induced expression, =| repressed expression, --- binding, -+- dissociation, ..> indirect effect, -/- lost interaction, ... state change.
* ptsI -> ptsH (phosphorylation)
* ptsH -> the complex of crr + ptsG; nagE; the complex of NNL38_18560 [malX] + crr; crr; the complex of treB + crr; the complex of NNL38_13685 [celB]/NNL38_17645 [celB] + NNL38_13690 [celA] + NNL38_13680 [celC]; NNL38_19180 [mtlA]; the complex of agaV + agaE + agaW + agaF; agaF (phosphorylation)
* The complex of crr + ptsG is linked to D-Glucose 6-phosphate (relation type not given)
* nagE is linked to N-Acetyl-D-glucosamine 6-phosphate (relation type not given)
* The complex of NNL38_18560 [malX] + crr is linked to Maltose 6'-phosphate/D-Glucose 6-phosphate (relation type not given)
* crr is linked to Arbutin 6-phosphate/Salicin 6-phosphate/6-Phospho-beta-D-glucosyl-(1,4)-D-glucose (relation type not given)
* agaF is linked to D-Galactosamine 6-phosphate (relation type not given)
* The complex of agaV + agaE + agaW + agaF is linked to N-Acetyl-D-galactosamine 6-phosphate (relation type not given)
* crr is linked to N-Acetylmuramic acid 6-phosphate (relation type not given)
* The complex of treB + crr is linked to alpha,alpha'-Trehalose 6-phosphate (relation type not given)
* NNL38_19180 [mtlA] is linked to D-Mannitol 1-phosphate (relation type not given)
* The complex of NNL38_13685 [celB]/NNL38_17645 [celB] + NNL38_13690 [celA] + NNL38_13680 [celC] is linked to N,N'-Diacetylchitobiose 6'-phosphate/6-Phospho-beta-D-glucosyl-(1,4)-D-glucose (relation type not given)
* ptsI -> fruB/ptsH (phosphorylation)
* fruB/ptsH -> fruA (phosphorylation)
* D-Glucose is linked to the complex of crr + ptsG (relation type not given)
* pfkB is linked to beta-D-Fructose 1,6-bisphosphate (relation type not given)
* N-Acetyl-D-glucosamine is linked to nagE (relation type not given)
* Maltose/D-Glucose is linked to the complex of NNL38_18560 [malX] + crr (relation type not given)
* ptsP -> NNL38_01590 [ptsO] (phosphorylation)
* NNL38_01590 [ptsO] -> ptsN (phosphorylation)
* Arbutin/Salicin/Cellobiose is linked to crr (relation type not given)
* N-Acetyl-D-galactosamine is linked to the complex of agaV + agaE + agaW + agaF (relation type not given)
* D-Galactosamine is linked to agaF (relation type not given)
* Nitrogen is linked to ptsN (relation type not given)
* alpha,alpha-Trehalose is linked to the complex of treB + crr (relation type not given)
* N-Acetylmuramate is linked to crr (relation type not given)
* Mannitol is linked to NNL38_19180 [mtlA] (relation type not given)
* Cellobiose/Chitobiose is linked to the complex of NNL38_13685 [celB]/NNL38_17645 [celB] + NNL38_13690 [celA] + NNL38_13680 [celC] (relation type not given)

## Genes
* pfkB (NNL38_06840): (GenBank) 1-phosphofructokinase [K00882; EC 2.7.1.56]
* agaF (NNL38_21705): (GenBank) PTS galactosamine\/N-acetylgalactosamine transporter subunit IIA [K02744; EC 2.7.1.-]
* agaV (NNL38_21720): (GenBank) PTS N-acetylgalactosamine transporter subunit IIB [K02745; EC 2.7.1.-]
* agaW (NNL38_21715): (GenBank) PTS N-acetylgalactosamine transporter subunit IIC [K02746]
* agaE (NNL38_21710): (GenBank) PTS N-acetylgalactosamine transporter subunit IID [K02747]
* NNL38_13680: PTS lactose\/cellobiose transporter subunit IIA [K02759; EC 2.7.1.196, 2.7.1.205]
* NNL38_13690: PTS sugar transporter subunit IIB [K02760; EC 2.7.1.196, 2.7.1.205]
* NNL38_13685: PTS sugar transporter subunit IIC [K02761]
* NNL38_17645: PTS transporter subunit EIIC [K02761]
* fruA (NNL38_06845): (GenBank) PTS fructose transporter subunit IIBC [K02770; EC 2.7.1.202]
* crr (NNL38_12045): (GenBank) PTS glucose transporter subunit IIA [K02777; EC 2.7.1.-]
* ptsG (NNL38_07755): (GenBank) glucose-specific PTS transporter subunit IIBC [K02779; EC 2.7.1.199]
* ptsG (NNL38_10485): (GenBank) PTS glucose transporter subunit IIBC [K02779; EC 2.7.1.199]
* ptsG (NNL38_19185): (GenBank) PTS glucose transporter subunit IIBC [K02779; EC 2.7.1.199]
* ptsH (NNL38_12035): (GenBank) phosphocarrier protein Hpr [K02784]
* NNL38_18560: PTS transporter subunit EIIC [K02791; EC 2.7.1.199, 2.7.1.208]
* NNL38_19180: PTS mannitol transporter subunit IICBA [K02800; EC 2.7.1.197]
* nagE (NNL38_04385): (GenBank) N-acetylglucosamine-specific PTS transporter subunit IIBC [K02804; EC 2.7.1.193]
* ptsN (NNL38_01600): (GenBank) PTS IIA-like nitrogen regulatory protein PtsN [K02806; EC 2.7.1.-]
* treB (NNL38_10380): (GenBank) PTS trehalose transporter subunit IIBC [K02819; EC 2.7.1.201]
* ptsI (NNL38_12040): (GenBank) phosphoenolpyruvate-protein phosphotransferase PtsI [K08483; EC 2.7.3.9]
* ptsP (NNL38_13260): (GenBank) phosphoenolpyruvate--protein phosphotransferase [K08484; EC 2.7.3.9]
* NNL38_01590: HPr family phosphocarrier protein [K08485]
* fruB (NNL38_06835): (GenBank) fused PTS fructose transporter subunit IIA\/HPr protein [K11183; EC 2.7.1.202]
